Purine salvage in Leucobacter triazinivorans JW-1

Genome GCF_004208635.1 (Actinomycetota); 3 of 5 orthologous groups present.

- XapA, Purine nucleoside phosphorylase (COG0005; EC 2.4.2.1): EVS81_RS11250 (WP_130110471.1, 268 aa)
  (1) a purine D-ribonucleoside + phosphate = a purine nucleobase + alpha-D-ribose 1-phosphate. (2) a purine 2'-deoxy-D-ribonucleoside + phosphate = a purine nucleobase + 2-deoxy-alpha-D-ribose 1-phosphate
- Apt, Adenine/guanine phosphoribosyltransferases (COG0503; EC 2.4.2.7): EVS81_RS10905 (WP_240739817.1, 186 aa)
  AMP + diphosphate = 5-phospho-alpha-D-ribose 1-diphosphate + adenine
- HptA, Hypoxanthine-guanine phosphoribosyltransferase (COG0634; EC 2.4.2.8): EVS81_RS05640 (WP_130109522.1, 186 aa)
  IMP + diphosphate = hypoxanthine + 5-phospho-alpha-D-ribose 1-diphosphate
Not found in this genome: DeoD (COG0813), Hpt1 (COG2236)
